Inorganic Ion Transport and Metabolism in Thermanaerovibrio velox DSM 12556
Subsystem of EMBL GEMs Thermanaerovibrio velox DSM 12556, a genome-scale metabolic model of Thermanaerovibrio velox DSM 12556. It holds 23 reactions and 6 genes.
The model file names no subsystems; reactions are grouped by the subsystem or pathway that their identifiers have in BiGG, VMH, KEGG or MetaCyc, so a group may be only a fragment of its pathway.

reaction | equation | compartment | EC | gene rule | PMID
Calcium / sodium antiporter (1:1) | Calcium [cytosol] + Sodium [periplasm] <-> Sodium [cytosol] + Calcium [periplasm] | several | - | - | -
Chloride transport out via proton antiport (2:1) (periplasm) | H+ [cytosol] + 2 Chloride [periplasm] -> 2 Chloride [cytosol] + H+ [periplasm] | several | - | - | -
Cobalt (Co+2) transport out via proton antiport (periplasm) | Co2+ [cytosol] + H+ [periplasm] -> H+ [cytosol] + Co2+ [periplasm] | several | - | WP_006583329.1 | -
Copper transport in via permease (no H+) | Cu2+ [periplasm] -> Cu2+ [cytosol] | several | - | - | -
FMNH2-dependent monooxygenase (butanesulfonate) | Butanesulfonate + Reduced FMN + O2 -> Butanal + FMN + H+ + H2O + Sulfite | cytosol | 1.14.14.5 | - | -
Fe-enterobactin transport via ABC system (periplasm) | ATP [cytosol] + H2O [cytosol] + Fe-enterobactin [periplasm] -> ADP [cytosol] + Fe-enterobactin [cytosol] + H+ [cytosol] + Phosphate [cytosol] | several | 3.6.3.34 | - | -
Fe-enterobactin reduction (Fe(III)-unloading) | 2 Fe-enterobactin + Reduced FMN -> 2 Enterochelin + 2 Fe2+ + FMN + 2 H+ | cytosol | - | - | -
Enterochelin transport (secretion periplasm) | Enterochelin [periplasm] + H+ [periplasm] -> H+ [cytosol] + Enterochelin [extracellular space] | several | - | - | -
Potassium transport in via proton symport (periplasm) | H+ [periplasm] + Potassium [periplasm] -> H+ [cytosol] + Potassium [cytosol] | several | - | WP_006584305.1 | -
Magnesium (Mg+2) transport in/out via proton antiport (periplasm) | 2 H+ [cytosol] + Magnesium [periplasm] <-> Magnesium [cytosol] + 2 H+ [periplasm] | several | - | - | -
Manganese (Mn+2) transport out via proton antiport (periplasm) | Mn2+ [cytosol] + H+ [periplasm] -> H+ [cytosol] + Mn2+ [periplasm] | several | - | WP_006583329.1 | -
Nitrious oxide transport (diffusion) | Nitrous oxide [periplasm] <-> Nitrous oxide [cytosol] | several | - | none (spontaneous) | -
Ammonia reversible transport (periplasm) | Ammonium [periplasm] <-> Ammonium [cytosol] | several | - | none (spontaneous) | -
Nickle (Ni+2) transport out via proton antiport (periplasm) | Nickel [cytosol] + H+ [periplasm] -> H+ [cytosol] + Nickel [periplasm] | several | - | WP_006583329.1 | -
Salmochelin S4 Fe III transport via ABC system periplasm | ATP [cytosol] + H2O [cytosol] + Salmochelin-S4-Fe-III [periplasm] -> ADP [cytosol] + H+ [cytosol] + Phosphate [cytosol] + Salmochelin-S4-Fe-III [cytosol] | several | - | - | -
Salmochelin S4 Fe III reduction Fe III unloading | Reduced FMN + 2 Salmochelin-S4-Fe-III -> 2 Fe2+ + FMN + 2 H+ + 2 Salmochelin-S4 | cytosol | - | - | -
Salmochelin S4 transport secretion periplasm | H+ [periplasm] + Salmochelin-S4 [periplasm] -> H+ [cytosol] + Salmochelin-S4 [extracellular space] | several | - | - | -
Sulfate transport in via proton symport (periplasm to cytoplasm) | H+ [periplasm] + Sulfate [periplasm] -> H+ [cytosol] + Sulfate [cytosol] | several | - | - | -
Cadmium (Cd+2) transport out via proton antiport (periplasm) | Cadmium [cytosol] + H+ [periplasm] -> H+ [cytosol] + Cadmium [periplasm] | several | - | WP_006583329.1 | -
Cadmium (+2) transport in via permease (no H+) | Cadmium [periplasm] -> Cadmium [cytosol] | several | - | - | -
Zinc (Zn+2) ABC transporter, efflux (periplasm) | ATP [cytosol] + H2O [cytosol] + Zinc [cytosol] -> ADP [cytosol] + H+ [cytosol] + Phosphate [cytosol] + Zinc [periplasm] | several | 3.6.3.5 | WP_006582919.1 | -
Zinc (Zn+2) transport via ABC system (periplasm) | ATP [cytosol] + H2O [cytosol] + Zinc [periplasm] -> ADP [cytosol] + H+ [cytosol] + Phosphate [cytosol] + Zinc [cytosol] | several | 3.6.3.5 | WP_006582815.1 and WP_006582816.1 and WP_083830676.1 | -
Zinc (Zn+2) transport out via proton antiport (periplasm) | Zinc [cytosol] + H+ [periplasm] -> H+ [cytosol] + Zinc [periplasm] | several | - | WP_006583329.1 | -